CTP biosynthesis via de novo pathway in Peptacetobacter hiranonis DSM 13275

Class: Pyrimidine metabolism. Proteins placed by automatic annotation (unreviewed entries).

Sub-pathway: UDP from UMP (UMPK route)
Step 1 of 1: UMP kinase (EC 2.7.4.22). Genes: pyrH (CLOHIR_01276, B6FZH2)
  UMP + ATP = UDP + ADP [RHEA:24400]
